Target: SPX
Organism: Rattus norvegicus (translated from human by orthology)
Evidence: text mining, prediction, high-throughput screens or automatic expansion of pathway diagrams; not curated as such by hand
Identifier: M0R8L2
Protein name: Spexin

Text-mined or predicted regulation:
Transcription factors without a cited paper, each regulates transcription of SPX: A0A8I6AEB9, Nfkb2 [ReMap, DoRothEA confidence D]; Hnf4a [PAZAR, DoRothEA confidence D]; Tfap2c [JASPAR, PAZAR, DoRothEA confidence C]